# Photosynthesis > photophosphorylation > photosystem I > PS-I complex > component PsaJ

Organism: Manihot esculenta
Source: MapMan bin assignment (MapMan store resource 540)

Genes assigned to this bin (1):
- psaJ (photosystem I subunit IX)

Identifier: 1.1.4.2.10
Parent bin: Photosynthesis > photophosphorylation > photosystem I > PS-I complex
